Lipoprotein biosynthesis (signal peptide cleavage) in Stakelama tenebrarum

Class: Protein modification. Proteins placed by automatic annotation (unreviewed entries).

Other members. Genes: lspA (G5C33_00450, A0A6G6Y0E5), lspA (G5C33_14530, A0A6G6YAN0)
